Nicotinate and nicotinamide metabolism in Xenopus tropicalis
Subsystem of Path2Models BMID000000141255, a genome-scale metabolic model of Xenopus tropicalis. It holds 22 reactions and 26 genes.
The model assigns no subsystems; reactions are grouped by the KEGG pathway of their KEGG reaction, so a group may be only a fragment of its pathway. Arrows are two-way because the pipeline did not curate directions.

1. Nicotinate-nucleotide:pyrophosphate phosphoribosyltransferase (carboxylating) (MNXR55770_i), EC 2.4.2.19
   2 H(+) + 5-phosphoribosyl diphosphate + quinolinate(2-) <=> diphosphate(3-) + CO(2) + nicotinate beta-D-ribonucleotide  (intracellular)
   Genes: qprt

2. Deamino-NAD+ nucleotidohydrolase (MNXR1659_i), EC 3.6.1.22, 3.6.1.9
   H2O + deamido-NAD(2-) <=> 2 H(+) + AMP + nicotinate beta-D-ribonucleotide  (intracellular)
   Genes: nudt12 or enpp1 or enpp3

3. Nicotinate D-ribonucleotide phosphohydrolase (MNXR3870_i), EC 3.1.3.5
   nicotinate beta-D-ribonucleotide + H2O <=> beta-D-ribosylnicotinate + phosphate  (intracellular)
   Genes: nt5c3a or nt5c3b or nt5e or nt5c1a or nt5c1b or nt5m or nt5c2

4. ATP:beta-D-ribosylnicotinate 5-phosphotransferase (MNXR3821_i), EC 2.7.1.173
   H(+) + nicotinate beta-D-ribonucleotide + ADP <=> beta-D-ribosylnicotinate + ATP  (intracellular)
   Genes: nmrk1 or 100135336 or nmrk2

5. Nicotinate D-ribonucleoside:orthophosphate ribosyltransferase (MNXR3856_i), EC 2.4.2.1
   H(+) + nicotinate + alpha-D-ribose 1-phosphate(2-) <=> beta-D-ribosylnicotinate + phosphate  (intracellular)
   Genes: pnp

6. ATP:nicotinamide-nucleotide adenylyltransferase (MNXR3836_i), EC 2.7.7.1, 2.7.7.18
   H(+) + nicotinate beta-D-ribonucleotide + ATP <=> diphosphate(3-) + deamido-NAD(2-)  (intracellular)
   Genes: nmnat2 or nmnat1

7. Deamido-NAD+:L-glutamine amido-ligase (AMP-forming) (MNXR33034_i), EC 6.3.1.5, 6.3.5.1
   H2O + ATP + deamido-NAD(2-) + L-glutamine zwitterion <=> H(+) + diphosphate(3-) + AMP + NAD(+) + L-glutamate  (intracellular)
   Genes: nadsyn1

8. NAD+ phosphohydrolase (MNXR3745_i), EC 3.6.1.22, 3.6.1.9, 6.5.1.2
   H2O + NAD(+) <=> 2 H(+) + AMP + beta-nicotinamide D-ribonucleotide  (intracellular)
   Genes: nudt12 or enpp1 or enpp3

9. ATP:nicotinamide-nucleotide adenylyltransferase (MNXR3827_i), EC 2.7.7.1, 2.7.7.18
   H(+) + ATP + beta-nicotinamide D-ribonucleotide <=> diphosphate(3-) + NAD(+)  (intracellular)
   Genes: nmnat2 or nmnat1

10. NAD nucleosidase, mitochondrial (MNXR3760_i), EC 3.2.2.5, 3.2.2.6, 3.5.1.-
   H2O + NAD(+) <=> H(+) + nicotinamide + ADP-D-ribose  (intracellular)
   Genes: cd38

11. NADP+ glycohydrolase (MNXR55745_i), EC 3.2.2.5, 3.2.2.6
   H2O + NADP(+) <=> H(+) + nicotinamide + ADP-ribose 2'-phosphate  (intracellular)
   Genes: cd38

12. N-Ribosylnicotinamide:orthophosphate ribosyltransferase (MNXR4360_i), EC 2.4.2.1
   H(+) + nicotinamide + alpha-D-ribose 1-phosphate(2-) <=> beta-nicotinamide D-riboside + phosphate  (intracellular)
   Genes: pnp

13. Nicotinamide ribonucleotide phosphohydrolase (MNXR15016_i), EC 3.1.3.5
   H2O + beta-nicotinamide D-ribonucleotide <=> beta-nicotinamide D-riboside + phosphate  (intracellular)
   Genes: nt5c3a or nt5c3b or nt5e or nt5c1a or nt5c1b or nt5m or nt5c2

14. ATP:N-ribosylnicotinamide 5'-phosphotransferase (MNXR4644_i), EC 2.7.1.22
   H(+) + beta-nicotinamide D-ribonucleotide + ADP <=> beta-nicotinamide D-riboside + ATP  (intracellular)
   Genes: nmrk1 or 100135336 or nmrk2

15. nicotinamide-D-ribonucleotide:diphosphate phospho-alpha-D-ribosyltransferase (MNXR55769_i), EC 2.4.2.12
   H(+) + nicotinamide + 5-phosphoribosyl diphosphate <=> diphosphate(3-) + beta-nicotinamide D-ribonucleotide  (intracellular)
   Genes: nampt

16. Nicotinate D-ribonucleotide:diphosphate phosphoribosyltransferase (MNXR55749_i), EC 2.4.2.11
   H(+) + nicotinate + 5-phosphoribosyl diphosphate <=> diphosphate(3-) + nicotinate beta-D-ribonucleotide  (intracellular)
   Genes: naprt

17. deamido-NAD+:ammonia ligase (AMP-forming) (MNXR3769_i), EC 6.3.1.5, 6.3.5.1
   H(+) + diphosphate(3-) + AMP + NAD(+) <=> NH4(+) + ATP + deamido-NAD(2-)  (intracellular)
   Genes: nadsyn1

18. S-Adenosyl-L-methionine:nicotinamide N-methyltransferase (MNXR3839_i), EC 2.1.1.1
   S-adenosyl-L-homocysteine + 1-methylnicotinamide <=> S-adenosyl-L-methionine + nicotinamide  (intracellular)
   Genes: pnmtl

19. ATP:NAD+ 2'-phosphotransferase (MNXR3759_i), EC 2.7.1.23
   H(+) + NADP(+) + ADP <=> ATP + NAD(+)  (intracellular)
   Genes: nadk or nnt

20. NADPH:NAD+ oxidoreductase (MNXR3771_i), EC 1.6.1.1, 1.6.1.2
   NADPH + NAD(+) <=> NADH(2-) + NADP(+)  (intracellular)
   Genes: nnt or nadk

21. Aldehyde:oxygen oxidoreductase (MNXR60777_i), EC 1.2.3.1
   H2O + 1-methylnicotinamide + dioxygen <=> H(+) + hydrogen peroxide + N-methyl-6-pyridone-3-carboxamide  (intracellular)
   Genes: aox3 or aox1

22. Aldehyde:oxygen oxidoreductase (MNXR59598_i), EC 1.2.3.1
   H2O + 1-methylnicotinamide + dioxygen <=> H(+) + hydrogen peroxide + N-methyl-4-pyridone-3-carboxamide  (intracellular)
   Genes: aox3 or aox1

Genes: cd38, nudt12, enpp1, enpp3, qprt, nt5c3a, nt5c3b, nt5e, nt5c1a, nt5c1b, nt5m, nt5c2, nmrk1, 100135336, nmrk2, pnp, nmnat2, nmnat1, nadsyn1, naprt, nampt, pnmtl, nadk, nnt, aox3, aox1